Gut microbiome atlas model msp_0850: Phenylalanine metabolism
Organism: unclassified Clostridiales 5 (metagenomic species pangenome msp_0850)
10 reactions.
The model file names no subsystems; reactions are grouped by the subsystem or pathway that their identifiers have in BiGG, VMH, KEGG or MetaCyc, so a group may be only a fragment of its pathway.

1. acetaldehyde:NAD+ oxidoreductase (CoA-acetylating) (rxn00171), EC 1.2.1.10
   NAD + CoA + Acetaldehyde -> NADH + Acetyl-CoA + H+  (cytosol)

2. L-Phenylalanine:2-oxoglutarate aminotransferase (rxn00493), EC 2.6.1.1, 2.6.1.1, 2.6.1.9, 2.6.1.5, 2.6.1.57, 2.6.1.58, 2.6.1.9
   2-Oxoglutarate + L-Phenylalanine <-> L-Glutamate + Phenylpyruvate  (cytosol)

3. D-Phenylalanine:2-oxoglutarate aminotransferase (rxn01156), EC 2.6.1.21
   2-Oxoglutarate + D-Phenylalanine <-> Phenylpyruvate + D-Glutamate  (cytosol)

4. Succinyl-CoA:acetyl-CoA C-acyltransferase (rxn00598), EC 2.3.1.16, 2.3.1.174
   CoA + 3-Oxoadipyl-CoA -> Acetyl-CoA + Succinyl-CoA  (cytosol)

5. N-Benzoylglycine amidohydrolase (rxn01037), EC 3.5.1.32
   H2O + Hippurate <-> Glycine + Benzoate  (cytosol)

6. Phenylpropanoate:NAD+ delta2-oxidoreductase (rxn01610), EC 1.3.1.31
   NADH + H+ + (E)-Cinnamate -> NAD + Phenylpropanoate  (cytosol)

7. 3-phenylpropanoate,NADH:oxygen oxidoreductase (2,3-hydroxylating) (rxn04597), EC 1.14.12.19, 1.14.12.-
   NADH + O2 + H+ + Phenylpropanoate -> NAD + cis-3-(3-carboxyethyl)-3,5-cyclohexadiene-1,2-diol  (cytosol)

8. 2-phenylacetamide amidohydrolase (rxn01843), EC 3.5.1.4
   H2O + H+ + 2-Phenylacetamide <-> NH3 + PACT  (cytosol)

9. Phenylacetate:CoA ligase (rxn01842), EC 6.2.1.30
   ATP + CoA + PACT -> PPi + AMP + Phenylacetyl-CoA  (cytosol)

10. trans-Cinnamate,NADH:oxygen oxidoreductase (2,3-hydroxylating) (rxn04598), EC 1.14.12.19, 1.14.12.-
   NADH + O2 + H+ + (E)-Cinnamate -> NAD + cis-3-(3-Carboxyethenyl)-3,5-cyclohexadiene-1,2-diol  (cytosol)